Peptidoglycan biosynthesis I

Organism: Corchorus capsularis
Source: Plant Reactome R-CCP-1119436

Inferred computationally, by protein orthology, from the curated rice pathway; names of forms and residue numbers follow that pathway's proteins.

Part of: Carbohydrate metabolism

Steps, following the curated links (steps without a link are placed after those that make their inputs):

(1) UDP-N-acetylmuramoylalanine--D-glutamate ligase
Reaction: UDP-N-acetylmuramoyl-L-alanine + D-Glu + ATP → UDP-N-acetylmuramoyl-L-alanyl-D-glutamate + Pi + ADP
Compartment: cytosol
Catalysed by: CCACVL1_13597, UDP-N-acetylmuramoylalanine-D-glutamate ligase activity (EC 6.3.2.9)
Where:
  D-Glu = D-glutamic acid
  UDP-N-acetylmuramoyl-L-alanyl-D-glutamate = UDP-N-acetylmuramoyl-L-alanyl-D-glutamic acid
Leads to: step 2

(2) UDP-N-acetylmuramoylalanyl-D-glutamate--2,6-diaminopimelate ligase
Reaction: UDP-N-acetylmuramoyl-L-alanyl-D-glutamate + meso-diaminopimelate + ATP → UDP-N-acetylmuramoyl-L-alanyl-D-glutamyl-meso-2,6-diaminoheptanedioate + Pi + ADP
Compartment: cytosol
Catalysed by: CCACVL1_13597, UDP-N-acetylmuramoylalanine-D-glutamate ligase activity (EC 6.3.2.9)
Where:
  meso-diaminopimelate = meso-2,6-diaminopimelic acid
  UDP-N-acetylmuramoyl-L-alanyl-D-glutamyl-meso-2,6-diaminoheptanedioate = UDP-N-acetylmuramoyl-L-alanyl-D-gamma-glutamyl-meso-2,6-diaminoheptanedioic acid
Leads to: step 4

(3) D-alanine--D-alanine ligase
Reaction: 2 D-Ala [cytosol] + ATP [cytosol] → D-alanyl-D-alanine [cytoplasm] + Pi [cytosol] + ADP [cytosol]
Catalysed by: D-alanine--D-alanine ligase [cytosol], D-alanine-D-alanine ligase activity (EC 6.3.2.4)
Where:
  D-Ala = D-alanine
  D-alanine--D-alanine ligase = any of CCACVL1_18004, CCACVL1_10552
Leads to: step 4

(4) UDP-N-acetylmuramoylalanyl-D-glutamyl-2,6-diaminopimelate--D-alanyl- D-alanine ligase
Reaction: UDP-N-acetylmuramoyl-L-alanyl-D-glutamyl-meso-2,6-diaminoheptanedioate [cytosol] + D-alanyl-D-alanine [cytoplasm] + ATP [cytosol] → a UDP-N-acetylmuramoyl-pentapeptide [cytosol] + Pi [cytosol] + ADP [cytosol]
Catalysed by: CCACVL1_13597 [cytosol], UDP-N-acetylmuramoylalanine-D-glutamate ligase activity (EC 6.3.2.9)

(5) UDP-N-acetylglucosamine 1-carboxyvinyltransferase
Reaction: UDP-GlcNAc + PEP → UDP-GlcNAc-enolpyruvate + Pi
Compartment: cytosol
Catalysed by: Homologues of UDP-N-acetylglucosamine transferase subunit ALG13 (LOC_OS02G26814.1), UDP-N-acetylglucosamine 1-carboxyvinyltransferase activity (EC 2.5.1.7)
Where:
  UDP-GlcNAc = UDP-N-acetyl-alpha-D-glucosamine(2-)
  PEP = phosphonatoenolpyruvate
  UDP-GlcNAc-enolpyruvate = UDP-N-acetyl-3-O-(1-carboxyvinyl)-D-glucosamine
  Homologues of UDP-N-acetylglucosamine transferase subunit ALG13 (LOC_OS02G26814.1) = any of CCACVL1_29784, CCACVL1_02823

Genes (5): CCACVL1_02823, CCACVL1_10552, CCACVL1_13597, CCACVL1_18004, CCACVL1_29784